Organism: Trifolium pratense
Source: MapMan bin assignment (PLAZA 5.0)

O-acetyltransferase (2):
TPR.G25423, TPR.G4865

O-acetyltransferase (10):
TPR.G5232, TPR.G38460, TPR.G6645, TPR.G2493, TPR.G2516, TPR.G12088, TPR.G11206, TPR.G5242, TPR.G8359, TPR.G27739

Glucuronoxylan 4-O-methyltransferase (1):
TPR.G39559

Endo-beta-1,4-xylanase (3):
TPR.G13060 TPR.G13145 TPR.G30201

MapMan bin: Cell wall organisation > hemicellulose > xylan > modification and degradation
Identifier: 21.2.2.2
Parent bin: Cell wall organisation > hemicellulose > xylan
Child terms with annotated genes: Cell wall organisation > hemicellulose > xylan > modification and degradation > O-acetyltransferase (RWA) (2); Cell wall organisation > hemicellulose > xylan > modification and degradation > xylan O-acetyltransferase (XOAT) (10); Cell wall organisation > hemicellulose > xylan > modification and degradation > glucuronoxylan 4-O-methyltransferase (1); Cell wall organisation > hemicellulose > xylan > modification and degradation > endo-beta-1,4-xylanase (3)
